Molybdopterin biosynthesis in Campylobacter geochelonis

Class: Cofactor biosynthesis. Proteins placed by automatic annotation (unreviewed entries).

Member: molybdopterin synthase (EC 2.8.1.12). Genes: moaE (ERS672216_00599, A0A128ELI6)
  2 [molybdopterin-synthase sulfur-carrier protein]-C-terminal-Gly-aminoethanethioate + cyclic pyranopterin phosphate + H2O = molybdopterin + 2 [molybdopterin-synthase sulfur-carrier protein]-C-terminal Gly-Gly + 2 H(+) [RHEA:26333]
Member: molybdopterin adenylyltransferase (EC 2.7.7.75). Genes: mog (ERS672216_01616, A0A128EKS7)
  molybdopterin + ATP + H(+) = adenylyl-molybdopterin + diphosphate [RHEA:31331]
Member: molybdopterin molybdotransferase (EC 2.10.1.1). Genes: moeA_1 (ERS672216_00598, A0A128ED20), moeA_2 (ERS672216_01271, A0A128EH01)
  adenylyl-molybdopterin + molybdate = Mo-molybdopterin + AMP + H(+) [RHEA:35047]
Member: GTP 3',8-cyclase (EC 4.1.99.22). Genes: moaA (ERS672216_00165, A0A128EN24)
  GTP + AH2 + S-adenosyl-L-methionine = (8S)-3',8-cyclo-7,8-dihydroguanosine 5'-triphosphate + 5'-deoxyadenosine + L-methionine + A + H(+) [RHEA:49576]
Member: cyclic pyranopterin monophosphate synthase (EC 4.6.1.17). Genes: moaC (ERS672216_00473, A0A128EM12)
  (8S)-3',8-cyclo-7,8-dihydroguanosine 5'-triphosphate = cyclic pyranopterin phosphate + diphosphate [RHEA:49580]
